Glycerol degradation via glycerol kinase pathway in Streptomyces aquilus

Class: Polyol metabolism. Proteins placed by automatic annotation (unreviewed entries).

Sub-pathway: sn-glycerol 3-phosphate from glycerol
Step 1 of 1: glycerol kinase (EC 2.7.1.30). Genes: glpK (EJC51_09530, A0A3S9HW65), glpK (EJC51_11005, A0A3S9HWX7)
  glycerol + ATP = sn-glycerol 3-phosphate + ADP + H(+) [RHEA:21644]
